Lipopolysaccharide biosynthesis in Commensalibacter papalotli (ex Servin-Garciduenas et al. 2014)

Class: Bacterial outer membrane biogenesis. Proteins placed by automatic annotation (unreviewed entries).

Member: 3-deoxy-8-phosphooctulonate synthase (EC 2.5.1.55). Genes: kdsA (COMX_03535, W7E167)
  D-arabinose 5-phosphate + phosphoenolpyruvate + H2O = 3-deoxy-alpha-D-manno-2-octulosonate-8-phosphate + phosphate [RHEA:14053]
